Upstream protein: Cdc7
Organism: Mus musculus (translated from human by orthology)
Modification: phosphorylation
Evidence: text mining, prediction, high-throughput screens or automatic expansion of pathway diagrams; not curated as such by hand; the effect may be indirect
Protein name: Cell division cycle 7-related protein kinase

Proteins and sites reported downstream:
- Tardbp: Ser409 [REACH, Sparser; PMID 23424178]; Ser410 [REACH; PMID 23424178]